Organism: Hypericibacter adhaerens. Proteins placed by automatic annotation (unreviewed entries).

Sub-pathway: sulfite from sulfate
Step 1 of 3: sulfate adenylyltransferase (EC 2.7.7.4); adenylyl-sulfate kinase (EC 2.7.1.25). Genes: nodQ (FRZ61_27160, A0A5J6N0M0)
  sulfate + ATP + H(+) = adenosine 5'-phosphosulfate + diphosphate [RHEA:18133]
  adenosine 5'-phosphosulfate + ATP = 3'-phosphoadenylyl sulfate + ADP + H(+) [RHEA:24152]

Pathway: hydrogen sulfide biosynthesis (sulfur metabolism) in Hypericibacter adhaerens.
